PpGpp biosynthesis in Marinomonas mediterranea MMB-1

Class: Purine metabolism. Proteins placed by automatic annotation (unreviewed entries).

Sub-pathway: ppGpp from GDP
Step 1 of 1: guanosine-3',5'-bis(diphosphate) 3'-diphosphatase (EC 3.1.7.2). Genes: Marme_4128 (F2K0X9)
  guanosine 3',5'-bis(diphosphate) + H2O = GDP + diphosphate + H(+) [RHEA:14253]
